# PH01001578G0450 targets

Organism: Phyllostachys heterocycla
Source: PlantRegMap
Method: promoter motif matches that lie in conserved elements or pass the FunTFBS conservation filter

Targets with a functional binding site (FunTFBS) (12):
PH01000001G4990, PH01000015G0640, PH01000255G1250, PH01000309G0170, PH01000353G0960, PH01000376G0420, PH01000376G0430, PH01001555G0390, PH01001637G0470, PH01001814G0430, PH01002230G0220, PH01003727G0140

Targets with a motif in a conserved element (57):
PH01000343G0410 PH01004222G0040 PH01000445G0610 PH01000229G0800 PH01000320G0990 PH01001011G0550 PH01001453G0450 PH01000005G2890 PH01000223G0420 PH01000121G0290 PH01000198G1100 PH01004601G0060 PH01000626G0750 PH01000445G0440 PH01000983G0230 PH01001407G0460 PH01000117G1390 PH01000062G0590 PH01000158G1040 PH01003034G0090 PH01000951G0320 PH01000871G0250 PH01001639G0240 PH01000157G0800 PH01006392G0040
PH01000468G1050 PH01000877G0310 PH01000029G2160 PH01000349G0440 PH01002669G0370 PH01000265G1130 PH01000014G1430 PH01002631G0130 PH01001619G0100 PH01003904G0130 PH01000327G0270 PH01000114G0030 PH01000322G0510 PH01000198G0670 PH01001175G0040 PH01008646G0010 PH01000569G0800 PH01001107G0500 PH01003127G0150 PH01001498G0080 PH01005355G0010 PH01000670G0270 PH01000771G0310 PH01002201G0080 PH01001834G0210
PH01002764G0170 PH01000794G0630 PH01001818G0300 PH01002076G0320 PH01000290G0170 PH01000021G0800 PH01001015G0560
